Pathway: Glycerophospholipid metabolism - Candidatus Methylopumilus planktonicus
KEGG pathway mbat00564
Organism: Candidatus Methylopumilus planktonicus (Prokaryotes > Bacteria > Betaproteobacteria > Methylopumilus)
Genes are placed on KEGG's reference pathway by orthology. The organism may not use every step.
Class: Metabolism > Lipid metabolism

[Phosphatidylethanolamine (PE) biosynthesis, PA => PS => PE (module M00093, complete in this genome)]
Step 1: Phosphatidate => CDP-diacylglycerol. CTP + Phosphatidate <=> Diphosphate + CDP-diacylglycerol (R01799, EC 2.7.7.41). Catalysed by phosphatidate cytidylyltransferase: BN1208_0768.
Step 2: CDP-diacylglycerol => Phosphatidylserine. CDP-diacylglycerol + L-Serine <=> CMP + Phosphatidylserine (R01800, EC 2.7.8.8). Catalysed by CDP-diacylglycerol---serine O-phosphatidyltransferase: pssA (BN1208_1128).
Step 3: Phosphatidylserine => Phosphatidylethanolamine. Phosphatidylserine <=> Phosphatidylethanolamine + CO2 (R02055, EC 4.1.1.65). Catalysed by phosphatidylserine decarboxylase: psd (BN1208_0376).

[Further reactions]
* 1,2-Diacyl-sn-glycerol => Phosphatidate. ATP + 1,2-Diacyl-sn-glycerol <=> ADP + Phosphatidate (R02240, EC 2.7.1.107). Catalysed by diacylglycerol kinase (ATP): dgkA (BN1208_1018).
* sn-Glycerol 3-phosphate <=> Glycerone phosphate. sn-Glycerol 3-phosphate + NAD+ <=> Glycerone phosphate + NADH + H+ (R00842, EC 1.1.1.94). Catalysed by glycerol-3-phosphate dehydrogenase (NAD(P)+): gpsA (BN1208_0340).
* 1-Acyl-sn-glycerol 3-phosphate => Phosphatidate. Phosphatidate + CoA <=> 1-Acyl-sn-glycerol 3-phosphate + Acyl-CoA (R02241, EC 2.3.1.51). Catalysed by 1-acyl-sn-glycerol-3-phosphate acyltransferase: BN1208_0077, BN1208_1014, BN1208_1097.
* sn-Glycerol 3-phosphate <=> Glycerone phosphate. sn-Glycerol 3-phosphate + NADP+ <=> Glycerone phosphate + NADPH + H+ (R00844, EC 1.1.1.94). Catalysed by glycerol-3-phosphate dehydrogenase (NAD(P)+): gpsA.
* sn-Glycerol 3-phosphate => 1-Acyl-sn-glycerol 3-phosphate. Acyl phosphate + sn-Glycerol 3-phosphate <=> 1-Acyl-sn-glycerol 3-phosphate + Orthophosphate (R12241, EC 2.3.1.275). Catalysed by acyl phosphate:glycerol-3-phosphate acyltransferase: plsY (BN1208_1240).
* CDP-diacylglycerol => Phosphatidate. CDP-diacylglycerol + H2O <=> CMP + Phosphatidate (R01797, EC 3.6.1.26). Catalysed by CDP-diacylglycerol pyrophosphatase: BN1208_0538.
* Phosphatidylglycerophosphate => Phosphatidylglycerol. Phosphatidylglycerophosphate + H2O <=> Phosphatidylglycerol + Orthophosphate (R02029, EC 3.1.3.27). Catalysed by phosphatidylglycerophosphatase A: pgpA (BN1208_1118).
* CDP-diacylglycerol + Phosphatidylglycerol => Cardiolipin. Phosphatidylglycerol + CDP-diacylglycerol <=> Cardiolipin + CMP (R02030, EC 2.7.8.41). Catalysed by cardiolipin synthase (CMP-forming): pgsA (BN1208_0454).
* Phosphatidylglycerol => Cardiolipin. 2 Phosphatidylglycerol <=> Cardiolipin + Glycerol (R07390, EC 2.7.8.-). Catalysed by cardiolipin synthase A/B: BN1208_1216.

[Modules complete in this genome]
* Phosphatidylethanolamine (PE) biosynthesis, PA => PS => PE (M00093)
